L-arabinose degradation via L-arabinitol in Penicillium freii

Class: Carbohydrate degradation. Proteins placed by automatic annotation (unreviewed entries).

Sub-pathway: D-xylulose 5-phosphate from L-arabinose (fungal route)
Step 4 of 5: D-xylulose reductase (EC 1.1.1.9). Genes: ACN42_g5078 (A0A101MK38)
  xylitol + NAD(+) = D-xylulose + NADH + H(+) [RHEA:20433]
